Paraburkholderia_fungorum_MAG_06_testmultiplegenomes (TheMEMOLab/SalmonMicrobialGenomeAtlas_SMGA): genome-scale metabolic model of Paraburkholderia fungorum
File Paraburkholderia_fungorum_MAG_06_testmultiplegenomes.mat in the GitHub repository TheMEMOLab/SalmonMicrobialGenomeAtlas_SMGA.
Created by DEMETER, Molecular Systems Physiology group

The model has 1051 reactions, 1017 metabolites and 610 genes. Metabolites by compartment: cytosol 889, extracellular space 128.

Subsystems (reactions, genes):
- Transport, extracellular: 139, 103
- Exchange/demand reaction: 133, 70
- Glycerophospholipid metabolism: 91, 12
- Fatty acid synthesis: 74, 28
- Nucleotide interconversion: 42, 21
- Lipopolysaccharide biosynthesis: 30, 10
- Cell wall biosynthesis: 29, 19
- Glycolysis/gluconeogenesis: 21, 16
- Folate metabolism: 21, 18
- Glycine, serine, alanine, and threonine metabolism: 21, 22
- Ubiquinone and other terpenoid-quinone biosynthesis: 19, 6
- Pyruvate metabolism: 18, 19
- Peptide metabolism: 18, 2
- Reactions with no subsystem: 17, 25
- Phenylalanine metabolism: 16, 19
- NAD metabolism: 16, 11
- Terpenoid backbone biosynthesis: 16, 8
- Tryptophan metabolism: 15, 15
- Valine, leucine, and isoleucine metabolism: 14, 11
- Methionine and cysteine metabolism: 14, 14
- Arginine and proline metabolism: 13, 13
- Pentose phosphate pathway: 13, 10
- Citric acid cycle: 12, 12
- Glyoxylate and dicarboxylate metabolism: 12, 19
- Vitamin B12 metabolism: 11, 2
- Purine synthesis: 11, 9
- Histidine metabolism: 11, 17
- Vitamin B2 metabolism: 10, 8
- Fatty acid oxidation: 9, 8
- CoA synthesis: 9, 6
- Aminosugar metabolism: 8, 9
- Glutamate metabolism: 8, 8
- Lysine metabolism: 8, 6
- Heme synthesis: 8, 5
- Vitamin B6 metabolism: 8, 4
- Tyrosine metabolism: 7, 13
- Purine catabolism: 7, 9
- Starch and sucrose metabolism: 7, 4
- Pyrimidine catabolism: 7, 4
- Fructose and mannose metabolism: 7, 7
- Glutathione metabolism: 6, 6
- Alanine and aspartate metabolism: 6, 8
- Biotin metabolism: 6, 6
- Cholesterol metabolism: 6, 2
- Thiamine metabolism: 6, 4
- Ascorbate and aldarate metabolism: 5, 5
- Pentose and glucuronate interconversions: 5, 4
- Urea cycle: 5, 7
- Butanoate metabolism: 5, 8
- Galactose metabolism: 5, 5
- Inositol phosphate metabolism: 4, 5
- Propanoate metabolism: 4, 9
- Beta-alanine metabolism: 4, 6
- Nucleotide salvage pathway: 4, 2
- Pyrimidine synthesis: 4, 6
- Benzoate degradation: 3, 4
- Nitrogen metabolism: 3, 1
- Others: 3, 1
- Sulfur metabolism: 3, 3
- Nucleotide sugar metabolism: 2, 0
- Tetrahydrobiopterin metabolism: 2, 3
- ROS detoxification: 2, 2
- Unassigned: 2, 1
- Miscellaneous: 1, 2
- Geraniol degradation: 1, 1
- Histone phosphorylation: 1, 1
- Selenoamino acid metabolism: 1, 1
- Aminobenzoate degradation: 1, 1
- CoA catabolism: 1, 1